One subsystem of EMBL GEMs Corallococcus coralloides DSM 2259, a genome-scale metabolic model of Corallococcus coralloides DSM 2259: 24 reactions and 4 genes.
The model file names no subsystems; reactions are grouped by the subsystem or pathway that their identifiers have in BiGG, VMH, KEGG or MetaCyc, so a group may be only a fragment of its pathway.

- 2-Oxobutanoate [extracellular space] <-> 2-Oxobutanoate [periplasm]. 2-oxobutanoate transport via diffusion (extracellular to periplasm), encoded by WP_014400251.1 or WP_083892133.1.
- 3-Methylbutanoic acid [extracellular space] <-> 3-Methylbutanoic acid [periplasm]. 3-methylbutanoic acid transport via diffusion (extracellular to periplasm), encoded by WP_014400251.1 or WP_083892133.1.
- 4-Hydroxybenzaldehyde [extracellular space] <-> 4-Hydroxybenzaldehyde [periplasm]. 4-hydroxybenzaldehyde transport via diffusion (extracellular to periplasm), encoded by WP_014400251.1 or WP_083892133.1.
- 4-Hydroxybenzoate [extracellular space] <-> 4-Hydroxybenzoate [periplasm]. 4-Hydroxybenzoate transport (extracellular), encoded by WP_014400251.1 or WP_083892133.1.
- Adenosine [extracellular space] <-> Adenosine [periplasm]. Adenosine transport via diffusion (extracellular to periplasm), no gene assigned.
- Arsenate [extracellular space] <-> Arsenate [periplasm]. Arsenate transporter (extracellular to periplasm), encoded by WP_014400251.1 or WP_083892133.1.
- Benzyl alcohol [periplasm] <-> Benzyl alcohol [extracellular space]. Benzyl alcohol transport via diffusion (extraorganism to periplasm), encoded by WP_014400251.1 or WP_083892133.1.
- Benzoate [extracellular space] <-> Benzoate [periplasm]. Benzoate transport via diffusion (extracellular to periplasm), encoded by WP_014400251.1 or WP_083892133.1.
- Deoxyadenosine [extracellular space] <-> Deoxyadenosine [periplasm]. Deoxyadenosine transport via diffusion (extracellular to periplasm), no gene assigned.
- Dodecanoate (n-C12:0) [extracellular space] -> Dodecanoate (n-C12:0) [periplasm]. Fatty acid (dodecanoate) transport via facilitated irreversible diffusion (extracellular to periplasm), encoded by WP_014393220.1.
- Guanine [extracellular space] <-> Guanine [periplasm]. Guanine transport via diffusion (extracellular to periplasm), encoded by WP_014400251.1 or WP_083892133.1.
- Hexadecanoate (n-C16:0) [extracellular space] -> Hexadecanoate (n-C16:0) [periplasm]. Hexadecanoate transport via facilitated irreversible diffusion (extracellular to periplasm), encoded by WP_014393220.1.
- Hexadecenoate (n-C16:1) [extracellular space] -> Hexadecenoate (n-C16:1) [periplasm]. Hexadecenoate transport via facilitated irreversible diffusion (extracellular to periplasm), encoded by WP_014393220.1.
- 4-Hydroxyphenylacetate [extracellular space] <-> 4-Hydroxyphenylacetate [periplasm]. 4-hydroxyphenylacetate transport via diffusion (extracellular to periplasm), encoded by WP_014396412.1.
- Isobutyrate [extracellular space] <-> Isobutyrate [periplasm]. Isobutyrate transport via diffusion (extracellular to periplasm), encoded by WP_014400251.1 or WP_083892133.1.
- Inosine [extracellular space] <-> Inosine [periplasm]. Inosine transport via diffusion (extracellular to periplasm), no gene assigned.
- KDO(2)-lipid IV(A) [periplasm] -> KDO(2)-lipid IV(A) [extracellular space]. KDO(2)-lipid IV A transport via vector (periplasm to extracellular), no gene assigned.
- L-Cysteate [extracellular space] <-> L-Cysteate [periplasm]. L-cysteate transport via ABC system  (extracellular to periplasm), encoded by WP_014400251.1 or WP_083892133.1.
- Octadecanoate (n-C18:0) [extracellular space] -> Octadecanoate (n-C18:0) [periplasm]. Octadecanoate transport via facilitated irreversible diffusion (extracellular to periplasm), encoded by WP_014393220.1.
- Octadecenoate (n-C18:1) [extracellular space] -> Octadecenoate (n-C18:1) [periplasm]. Octadecenoate (n-C18:1) transport via facilitated irreversible diffusion (extracellular to periplasm), encoded by WP_014393220.1.
- Oxalate [extracellular space] <-> Oxalate [periplasm]. Oxalate:Formate antiporter (extracellular to periplasm), encoded by WP_014400251.1 or WP_083892133.1.
- Toluene [extracellular space] <-> Toluene [periplasm]. Toluene  outer membrane porin transport, encoded by WP_014400251.1 or WP_083892133.1.
- Tetradecanoate (n-C14:0) [extracellular space] -> Tetradecanoate (n-C14:0) [periplasm]. Tetradecanoate transport via facilitated irreversible diffusion (extracellular to periplasm), encoded by WP_014393220.1.
- Tetradecenoate (n-C14:1) [extracellular space] -> Tetradecenoate (n-C14:1) [periplasm]. Tetradecenoate transport via facilitated irreversible diffusion (extracellular to periplasm), encoded by WP_014393220.1.

Genes: WP_014400251.1, WP_083892133.1, WP_014393220.1, WP_014396412.1

Subsystem: Transport, Outer Membrane